A KEGG organism pathway
Organism: Thermoflavifilum sp. (Prokaryotes > Bacteria > Bacteroidota > Thermoflavifilum)
Genes are placed on KEGG's reference pathway by orthology. The organism may not use every step.

Reaction sequence 1 (genes listed for only part of it)
1. Acetyl-CoA + Oxaloacetate <=> Citrate. Citrate + CoA <=> Acetyl-CoA + H2O + Oxaloacetate (R00351, EC 2.3.3.1). Catalysed by citrate synthase: IMW88_02295.
2. Citrate <=> cis-Aconitate. Citrate <=> cis-Aconitate + H2O (R01325, EC 4.2.1.3). Catalysed by aconitate hydratase: acnA (IMW88_11805).
3. cis-Aconitate <=> Isocitrate. Isocitrate <=> cis-Aconitate + H2O (R01900, EC 4.2.1.3). Catalysed by aconitate hydratase: acnA.
4. Isocitrate => Glyoxylate. Reaction R00479. No gene is listed for this step.
5. Acetyl-CoA + Glyoxylate => (S)-Malate. Reaction R00472 or R00473 then R10612. No gene is listed for this step.
6. (S)-Malate <=> Oxaloacetate. (S)-Malate + NAD+ <=> Oxaloacetate + NADH + H+ (R00342, EC 1.1.1.37). Catalysed by malate dehydrogenase: mdh (IMW88_11230).

Further reactions
  Acetyl-CoA => Acetoacetyl-CoA. 2 Acetyl-CoA <=> CoA + Acetoacetyl-CoA (R00238, EC 2.3.1.9). Catalysed by acetyl-CoA C-acetyltransferase: IMW88_00140.
  Glycine => L-Serine. 5,10-Methylenetetrahydrofolate + Glycine + H2O <=> Tetrahydrofolate + L-Serine (R00945, EC 2.1.2.1). Catalysed by glycine hydroxymethyltransferase: IMW88_02935.
  Hydroxypyruvate => D-Glycerate. D-Glycerate + NAD+ <=> Hydroxypyruvate + NADH + H+ (R01388, EC 1.1.1.29). Catalysed by glycerate dehydrogenase: IMW88_03350.
  Glycine => Ammonia. Glycine + Tetrahydrofolate + NAD+ <=> 5,10-Methylenetetrahydrofolate + Ammonia + CO2 + NADH + H+ (R01221, EC 1.4.1.27). Catalysed by glycine cleavage system P protein (glycine dehydrogenase): gcvP (IMW88_01315); dihydrolipoyl dehydrogenase: lpdA (IMW88_11090); glycine cleavage system T protein (aminomethyltransferase): gcvT (IMW88_03995); glycine cleavage system H protein: gcvH (IMW88_05300).
  Glycolate <=> Glyoxylate. Glycolate + NAD+ <=> Glyoxylate + NADH + H+ (R00717, EC 1.1.1.29). Catalysed by glycerate dehydrogenase: IMW88_03350.
  L-Glutamate => L-Glutamine. ATP + L-Glutamate + Ammonia <=> ADP + Orthophosphate + L-Glutamine (R00253, EC 6.3.1.2). Catalysed by glutamine synthetase: IMW88_09775.
  Hydroxypyruvate <=> 2-Hydroxy-3-oxopropanoate (R01394, EC 5.3.1.22). Catalysed by hydroxypyruvate isomerase: IMW88_04335.
  D-Glycerate => 2-Phospho-D-glycerate. D-Glycerate + ATP <=> 2-Phospho-D-glycerate + ADP (R08572, EC 2.7.1.165). Catalysed by glycerate 2-kinase: IMW88_11045.
  Acetate => Acetyl-CoA. ATP + Acetate + CoA <=> AMP + Diphosphate + Acetyl-CoA (R00235, EC 6.2.1.1). Catalysed by acetyl-CoA synthetase: acs (IMW88_02675).
  4-Hydroxy-2-oxoglutarate <=> Pyruvate + Glyoxylate (R00470, EC 4.1.3.42). Catalysed by 2-dehydro-3-deoxyphosphogluconate aldolase / (4S)-4-hydroxy-2-oxoglutarate aldolase: IMW88_08070.

The pathway described above: Glyoxylate and dicarboxylate metabolism - Thermoflavifilum sp.
KEGG pathway theo00630
Class: Metabolism > Carbohydrate metabolism

Modules complete in this genome
  Glycine cleavage system (M00621)
